L-lysine degradation via saccharopine pathway in Shigella dysenteriae Sd197

Class: Amino-acid degradation. Proteins placed by automatic annotation (unreviewed entries).

Sub-pathway: glutaryl-CoA from L-lysine
Step 6 of 6: dihydrolipoyllysine-residue succinyltransferase (EC 2.3.1.61). Genes: sucB (SDY_0665, Q32IK4)
  N(6)-[(R)-dihydrolipoyl]-L-lysyl-[protein] + succinyl-CoA = N(6)-[(R)-S(8)-succinyldihydrolipoyl]-L-lysyl-[protein] + CoA [RHEA:15213]
